Pathway: Methane metabolism - Pantoea phytostimulans
KEGG pathway pphi00680
Organism: Pantoea phytostimulans (Prokaryotes > Bacteria > Enterobacteria > Pantoea)
Genes are placed on KEGG's reference pathway by orthology. The organism may not use every step.
Only part of this genome's gene assignments is listed here.
Class: Metabolism > Energy metabolism

Serine biosynthesis, glycerate-3P => serine (module M00020, partly present):
1) 3-Phospho-D-glycerate => 3-Phosphonooxypyruvate. Reaction R01513.
2) 3-Phosphonooxypyruvate => O-Phospho-L-serine. O-Phospho-L-serine + 2-Oxoglutarate <=> 3-Phosphonooxypyruvate + L-Glutamate (R04173, EC 2.6.1.52). Catalysed by phosphoserine aminotransferase: serC (ACF2G4_02500).
3) O-Phospho-L-serine => L-Serine. O-Phospho-L-serine + H2O <=> L-Serine + Orthophosphate (R00582, EC 3.1.3.3). Catalysed by phosphoserine phosphatase: serB (ACF2G4_17290).

Further reactions:
- Glycine => L-Serine. 5,10-Methylenetetrahydrofolate + Glycine + H2O <=> Tetrahydrofolate + L-Serine (R00945, EC 2.1.2.1). Catalysed by glycine hydroxymethyltransferase: glyA (ACF2G4_09730).
- 2-Phospho-D-glycerate <=> Phosphoenolpyruvate. 2-Phospho-D-glycerate <=> Phosphoenolpyruvate + H2O (R00658, EC 4.2.1.11). Catalysed by enolase 1/2/3: eno (ACF2G4_10395).
- Phosphoenolpyruvate => Oxaloacetate. Orthophosphate + Oxaloacetate <=> H2O + Phosphoenolpyruvate + CO2 (R00345, EC 4.1.1.31). Catalysed by phosphoenolpyruvate carboxylase: ppc (ACF2G4_13815).
- Oxaloacetate => (S)-Malate. (S)-Malate + NAD+ <=> Oxaloacetate + NADH + H+ (R00342, EC 1.1.1.37). Catalysed by malate dehydrogenase: mdh (ACF2G4_12170).
- Acetate <=> Acetyl phosphate. ATP + Acetate <=> ADP + Acetyl phosphate (R00315, EC 2.7.2.1). Catalysed by acetate kinase: ackA (ACF2G4_08575).
- Acetyl phosphate <=> Acetyl-CoA. Acetyl-CoA + Orthophosphate <=> CoA + Acetyl phosphate (R00230, EC 2.3.1.8). Catalysed by phosphate acetyltransferase: pta (ACF2G4_08580).
- Acetate <=> Acetyl-CoA. ATP + Acetate + CoA <=> AMP + Diphosphate + Acetyl-CoA (R00235, EC 6.2.1.1). Catalysed by acetyl-CoA synthetase: acs (ACF2G4_16050).
- (2R)-O-Phospho-3-sulfolactate => (2R)-3-Sulfolactate. (2R)-O-Phospho-3-sulfolactate + H2O <=> (2R)-3-Sulfolactate + Orthophosphate (R05789, EC 3.1.3.71). Catalysed by 2-phosphosulfolactate phosphatase: ACF2G4_20720.
- (2R)-3-Sulfolactate => 3-Sulfopyruvate. (2R)-3-Sulfolactate + NAD+ <=> 3-Sulfopyruvate + NADH + H+ (R07136, EC 1.1.1.37). Catalysed by malate dehydrogenase: mdh.
- Glycerone phosphate <=> D-Fructose 1,6-bisphosphate. D-Fructose 1,6-bisphosphate <=> Glycerone phosphate + D-Glyceraldehyde 3-phosphate (R01068, EC 4.1.2.13). Catalysed by fructose-bisphosphate aldolase, class I: fbaB (ACF2G4_08040).
- D-Fructose 1,6-bisphosphate => D-Fructose 6-phosphate. D-Fructose 1,6-bisphosphate + H2O <=> D-Fructose 6-phosphate + Orthophosphate (R00762, EC 3.1.3.11). Catalysed by fructose-1,6-bisphosphatase II: glpX (ACF2G4_13890); fructose-1,6-bisphosphatase I: fbp (ACF2G4_11935).
- L-Serine => 5,10-Methylenetetrahydromethanopterin. L-Serine + 5,6,7,8-Tetrahydromethanopterin <=> 5,10-Methylenetetrahydromethanopterin + Glycine + H2O (R09099, EC 2.1.2.1). Catalysed by glycine hydroxymethyltransferase: glyA.
- 2-Phospho-D-glycerate <=> 3-Phospho-D-glycerate (R01518, EC 5.4.2.11). Catalysed by 2,3-bisphosphoglycerate-dependent phosphoglycerate mutase: gpmA (ACF2G4_01760); 2,3-bisphosphoglycerate-dependent phosphoglycerate mutase: gpmB (ACF2G4_17405).
- Formate => CO2. Formate + NAD+ <=> H+ + CO2 + NADH (R00519, EC 1.17.1.9). Catalysed by formate dehydrogenase major subunit: fdhF (ACF2G4_19725).
- S-(Hydroxymethyl)glutathione => S-Formylglutathione. S-(Hydroxymethyl)glutathione + NAD+ <=> S-Formylglutathione + NADH + H+ (R06983, EC 1.1.1.284). Catalysed by S-(hydroxymethyl)glutathione dehydrogenase / alcohol dehydrogenase: ACF2G4_08165.
- S-Formylglutathione => Formate. S-Formylglutathione + H2O <=> Formate + Glutathione (R00527, EC 3.1.2.12). Catalysed by S-formylglutathione hydrolase: fghA (ACF2G4_08170).
